Organism: Mucinivorans hirudinis. Proteins placed by automatic annotation (unreviewed entries).

Member: apolipoprotein N-acyltransferase (EC 2.3.1.269). Genes: lnt (BN938_1021, A0A060RCH6)
  N-terminal S-1,2-diacyl-sn-glyceryl-L-cysteinyl-[lipoprotein] + a glycerophospholipid = N-acyl-S-1,2-diacyl-sn-glyceryl-L-cysteinyl-[lipoprotein] + a 2-acyl-sn-glycero-3-phospholipid + H(+) [RHEA:48228]

Pathway: lipoprotein biosynthesis (N-acyl transfer) (protein modification) in Mucinivorans hirudinis.
